Propanoate degradation in Vibrio pectenicida

Class: Organic acid metabolism. Proteins placed by automatic annotation (unreviewed entries).

Member: aconitate hydratase (EC 4.2.1.3); 2-methylisocitrate dehydratase (EC 4.2.1.99). Genes: acnB (EJA03_02540, A0A427U7B3)
  citrate = D-threo-isocitrate [RHEA:10336]
  (2S,3R)-3-hydroxybutane-1,2,3-tricarboxylate = 2-methyl-cis-aconitate + H2O [RHEA:17941]
Member: methylisocitrate lyase (EC 4.1.3.30). Genes: prpB (EJA03_16500, A0A3R9L029)
  (2S,3R)-3-hydroxybutane-1,2,3-tricarboxylate = pyruvate + succinate [RHEA:16809]
